Glycerolipid metabolism - Pseudarthrobacter oxydans
KEGG pathway pok00561
Organism: Pseudarthrobacter oxydans (Prokaryotes > Bacteria > Actinomycetota > Pseudarthrobacter)
Projected from a reference pathway through KEGG orthologs, so not all of it need apply to this organism.
Class: Metabolism > Lipid metabolism

[Reactions]
1-Acyl-sn-glycerol 3-phosphate => Phosphatidate. Phosphatidate + CoA <=> 1-Acyl-sn-glycerol 3-phosphate + Acyl-CoA (R02241, EC 2.3.1.51). Catalysed by 1-acyl-sn-glycerol-3-phosphate acyltransferase: SMD14_07870, SMD14_07955, SMD14_09750.
1,2-Diacyl-sn-glycerol => Triacylglycerol. Triacylglycerol + CoA <=> 1,2-Diacyl-sn-glycerol + Acyl-CoA (R02251, EC 2.3.1.20). Catalysed by wax synthase / diacylglycerol O-acyltransferase: SMD14_17580.
sn-Glycerol 3-phosphate => Glycerol. sn-Glycerol 3-phosphate + H2O <=> Glycerol + Orthophosphate (R00841, EC 3.1.3.21). Catalysed by glycerol-1-phosphatase: SMD14_07755.
Glycerol => sn-Glycerol 3-phosphate. ATP + Glycerol <=> ADP + sn-Glycerol 3-phosphate (R00847, EC 2.7.1.30). Catalysed by glycerol kinase: glpK (SMD14_05055), glpK (SMD14_10555).
Digalactosyl-diacylglycerol => 1,2-Diacyl-3-beta-D-galactosyl-sn-glycerol. Digalactosyl-diacylglycerol + H2O <=> 1,2-Diacyl-3-beta-D-galactosyl-sn-glycerol + D-Galactose (R04470, EC 3.2.1.22). Catalysed by alpha-galactosidase: SMD14_16855.
Glycerone => Glycerone phosphate. Phosphoenolpyruvate + Glycerone <=> Pyruvate + Glycerone phosphate (R01012, EC 2.7.1.121). Catalysed by phosphoenolpyruvate---glycerone phosphotransferase subunit DhaK: dhaK (SMD14_01610), dhaK (SMD14_05250); phosphoenolpyruvate---glycerone phosphotransferase subunit DhaL: dhaL (SMD14_01615), dhaL (SMD14_05245); phosphoenolpyruvate---glycerone phosphotransferase subunit DhaM: dhaM (SMD14_01620).
D-Glyceraldehyde <=> D-Glycerate. D-Glyceraldehyde + NAD+ + H2O <=> D-Glycerate + NADH + H+ (R01752, EC 1.2.1.3). Catalysed by aldehyde dehydrogenase (NAD+): SMD14_00330, SMD14_09275.
D-Glycerate => 2-Phospho-D-glycerate. D-Glycerate + ATP <=> 2-Phospho-D-glycerate + ADP (R08572, EC 2.7.1.165). Catalysed by glycerate 2-kinase: SMD14_01225, SMD14_18260.
Glycerol <=> D-Glyceraldehyde. Glycerol + NADP+ <=> D-Glyceraldehyde + NADPH + H+ (R01041, EC 1.1.1.2). Catalysed by alcohol dehydrogenase (NADP+): SMD14_12775, SMD14_17285.
